L-threonine degradation via propanoate pathway in Muricomes intestini

Class: Amino-acid degradation. Proteins placed by automatic annotation (unreviewed entries).

Sub-pathway: propanoate from L-threonine
Step 1 of 4: threonine ammonia-lyase (EC 4.3.1.19). Genes: EDD59_10767 (A0A4R3KAX1)
  L-threonine = 2-oxobutanoate + NH4(+) [RHEA:22108]
